2692629.3 (emmamglass/ProbioticsAndWomensHealth): Metabolism of xenobiotics by cytochrome P450
Organism: Copranaerobaculum intestinale
19 reactions and 1 gene.
The model file names no subsystems; reactions are grouped by the subsystem or pathway that their identifiers have in BiGG, VMH, KEGG or MetaCyc, so a group may be only a fragment of its pathway.
Identifiers like sas:SAS0873 are KEGG genes, often of other species, which seem to stand in for this genome's matching genes.

1. glutathione-S-transferase (rxn16246_c), EC 2.5.1.18
   2,3-Epoxyaflatoxin B1 + GSH ⇌ Aflatoxin B1exo-8,9-epoxide-GSH  (cytosol)
   Genes: sas:SAS0873

2. 1,1-Dichloroethylene-Epoxide:Glutathione S-(Chloroepoxyethyl)Transferase [2-(S-Glutathionyl)Acetyl-Chloride-Forming] (rxn04895_c), EC 2.5.1.18
   2,2-Dichlorooxirane + GSH ⇌ 2-(S-Glutathionyl)acetyl chloride + H+ + Cl-  (cytosol)
   Genes: sas:SAS0873

3. Trichloroethene:Glutathione S-(1,2-Dichlorovinyl)Transferase (rxn04903_c), EC 2.5.1.18
   TCE + GSH ⇌ DCVG + H+ + Cl-  (cytosol)
   Genes: sas:SAS0873

4. 2-(S-Glutathionyl)Acetyl-Chloride:Glutathione 2-(S-Glutathionyl)Acetyltransferase (rxn07181_c), EC 2.5.1.18
   GSH + 2-(S-Glutathionyl)acetyl chloride ⇌ 2-(S-Glutathionyl)acetyl glutathione + H+ + Cl-  (cytosol)
   Genes: sas:SAS0873

5. Chloroacetyl-Chloride:Glutathione S-Chloroacetyltransferase (rxn04896_c), EC 2.5.1.18
   Chloroacetyl chloride + GSH ⇌ S-(2-Chloroacetyl)glutathione + H+ + Cl-  (cytosol)
   Genes: sas:SAS0873

6. 1-Nitro-5-Hydroxy-6-Glutathionyl-5,6-Dihydronaphthalene Glutathione-Lyase (Epoxide-Forming) (rxn04832_c), EC 2.5.1.18
   1-Nitronaphthalene-5,6-oxide + GSH ⇌ 1-Nitro-5-hydroxy-6-glutathionyl-5,6-dihydronaphthalene  (cytosol)
   Genes: sas:SAS0873

7. 1-Nitro-7-Hydroxy-8-Glutathionyl-7,8-Dihydronaphthalene Glutathione-Lyase (Epoxide-Forming) (rxn04830_c), EC 2.5.1.18
   1-Nitronaphthalene-7,8-oxide + GSH ⇌ 1-Nitro-7-hydroxy-8-glutathionyl-7,8-dihydronaphthalene  (cytosol)
   Genes: sas:SAS0873

8. 2,3-Dihydro-2-S-Glutathionyl-3-Hydroxy Bromobenzene Glutathione-Lyase (Epoxide-Forming) (rxn04873_c), EC 2.5.1.18
   Bromobenzene-2,3-oxide + GSH ⇌ 2,3-Dihydro-2-S-glutathionyl-3-hydroxy bromobenzene  (cytosol)
   Genes: sas:SAS0873

9. 7,8-dihydro-7-hydroxy-8-S-glutathionyl-benzo[a]pyrene hydrolase (rxn15652_c), EC 2.5.1.18
   Benzo[a]pyrene-cis-7,8-dihydrodiol + GSH ⇌ 7,8-Dihydro-7-hydroxy-8-S-glutathionyl-benzo[a]pyrene + H2O  (cytosol)
   Genes: sas:SAS0873

10. (1S)-Hydroxy-(2S)-Glutathionyl-1,2-Dihydronaphthalene Glutathione-Lyase (Epoxide-Forming) (rxn04811_c), EC 2.5.1.18
   (1S,2R)-Naphthalene epoxide + GSH ⇌ (1S)-Hydroxy-(2S)-glutathionyl-1,2-dihydronaphthalene  (cytosol)
   Genes: sas:SAS0873

11. S-(2,2-Dichloro-1-Hydroxy)Ethyl-Glutathione 2,2-Dichloroacetaldehyde-Lyase (Glutathione-Forming) (rxn04894_c), EC 2.5.1.18
   2,2-Dichloroacetaldehyde + GSH ⇌ S-(2,2-Dichloro-1-hydroxy)ethyl glutathione  (cytosol)
   Genes: sas:SAS0873

12. 4,5-Dihydro-4-Hydroxy-5-S-Glutathionyl-Benzo[A]Pyrene Glutathione-Lyase (Epoxide-Forming) (rxn04886_c), EC 2.5.1.18
   Benzo[a]pyrene-4,5-oxide + GSH ⇌ 4,5-Dihydro-4-hydroxy-5-S-glutathionyl-benzo[a]pyrene  (cytosol)
   Genes: sas:SAS0873

13. 2-Bromoacetaldehyde:Glutathione S-(Formylmethyl)Transferase (rxn31883_c), EC 2.5.1.18
   2-Bromoacetaldehyde + GSH ⇌ HBr + S-(Formylmethyl)glutathione + H+  (cytosol)
   Genes: sas:SAS0873

14. 1,2-Dibromoethane:Glutathione Ethylenetransferase (rxn32152_c), EC 2.5.1.18
   1,2-Dibromoethane + GSH ⇌ Glutathione episulfonium ion + H+ + 2 HBr  (cytosol)
   Genes: sas:SAS0873

15. (1R)-Glutathionyl-(2R)-Hydroxy-1,2-Dihydronaphthalene Glutathione-Lyase (Epoxide-Forming) (rxn04810_c), EC 2.5.1.18
   GSH + (1S,2R)-Naphthalene epoxide ⇌ (1R)-Glutathionyl-(2R)-hydroxy-1,2-dihydronaphthalene  (cytosol)
   Genes: sas:SAS0873

16. 3,4-Dihydro-3-Hydroxy-4-S-Glutathionyl Bromobenzene Glutathione-Lyase (Epoxide-Forming) (rxn04872_c), EC 2.5.1.18
   Bromobenzene-3,4-oxide + GSH ⇌ 3,4-Dihydro-3-hydroxy-4-S-glutathionyl bromobenzene  (cytosol)
   Genes: sas:SAS0873

17. 1-Nitro-5-Glutathionyl-6-Hydroxy-5,6-Dihydronaphthalene Glutathione-Lyase (Epoxide-Forming) (rxn04833_c), EC 2.5.1.18
   GSH + 1-Nitronaphthalene-5,6-oxide ⇌ 1-Nitro-5-glutathionyl-6-hydroxy-5,6-dihydronaphthalene  (cytosol)
   Genes: sas:SAS0873

18. (1R)-Hydroxy-(2R)-Glutathionyl-1,2-Dihydronaphthalene Glutathione-Lyase (Epoxide-Forming) (rxn04809_c), EC 2.5.1.18
   (1R,2S)-Naphthalene epoxide + GSH ⇌ (1R)-Hydroxy-(2R)-glutathionyl-1,2-dihydronaphthalene  (cytosol)
   Genes: sas:SAS0873

19. 1-Nitro-7-Glutathionyl-8-Hydroxy-7,8-Dihydronaphthalene Glutathione-Lyase (Epoxide-Forming) (rxn04831_c), EC 2.5.1.18
   GSH + 1-Nitronaphthalene-7,8-oxide ⇌ 1-Nitro-7-glutathionyl-8-hydroxy-7,8-dihydronaphthalene  (cytosol)
   Genes: sas:SAS0873